Cofactor and Prosthetic Group Biosynthesis in Paenibacillus ginsengihumi DSM 21568
Subsystem of EMBL GEMs Paenibacillus ginsengihumi DSM 21568, a genome-scale metabolic model of Paenibacillus ginsengihumi DSM 21568. It holds 118 reactions and 110 genes.
The model file names no subsystems; reactions are grouped by the subsystem or pathway that their identifiers have in BiGG, VMH, KEGG or MetaCyc, so a group may be only a fragment of its pathway.

1. Acyl-carrier protein synthase (ACPS1), EC 2.7.8.7
   Apoprotein + CoA => Acyl carrier protein + H+ + Adenosine 3',5'-bisphosphate  (cytosol)
   Genes: WP_019533432.1

2. 4-amino-4-deoxychorismate synthase (ADCS), EC 2.6.1.85
   Chorismate + L-Glutamine => 4-amino-4-deoxychorismate + L-Glutamate  (cytosol)
   Genes: WP_019536384.1 and WP_019536385.1

3. 4-aminobenzoate synthase (ADCL), EC 4.1.3.38
   4-amino-4-deoxychorismate => 4-Aminobenzoate + H+ + Pyruvate  (cytosol)
   Genes: WP_019533551.1 or WP_019536383.1

4. Dihydropteroate synthase (DHPS2), EC 2.5.1.15
   4-Aminobenzoate + 6-hydroxymethyl-dihydropterin pyrophosphate => Dihydropteroate + Diphosphate  (cytosol)
   Genes: WP_019536382.1

5. Dihydrofolate synthase (DHFS), EC 6.3.2.17
   ATP + Dihydropteroate + L-Glutamate => ADP + 7,8-Dihydrofolate + H+ + Phosphate  (cytosol)
   Genes: WP_026326377.1

6. Dihydrofolate reductase (DHFR), EC 1.5.1.3
   7,8-Dihydrofolate + H+ + NADPH <=> NADP+ + 5,6,7,8-Tetrahydrofolate  (cytosol)
   Genes: WP_019537134.1

7. 1-deoxy-D-xylulose 5-phosphate synthase (DXPS), EC 2.2.1.7
   Glyceraldehyde 3-phosphate + H+ + Pyruvate => CO2 + 1-deoxy-D-xylulose 5-phosphate  (cytosol)
   Genes: WP_019532752.1

8. 1-deoxy-D-xylulose reductoisomerase (DXPRIi), EC 1.1.1.267
   1-deoxy-D-xylulose 5-phosphate + H+ + NADPH => 2-C-methyl-D-erythritol 4-phosphate + NADP+  (cytosol)
   Genes: WP_019532571.1

9. 2-C-methyl-D-erythritol 4-phosphate cytidylyltransferase (MEPCT), EC 2.7.7.60
   2-C-methyl-D-erythritol 4-phosphate + CTP + H+ => 4-(cytidine 5'-diphospho)-2-C-methyl-D-erythritol + Diphosphate  (cytosol)
   Genes: WP_019535566.1

10. 4-(cytidine 5'-diphospho)-2-C-methyl-D-erythritol kinase (CDPMEK), EC 2.7.1.148
   4-(cytidine 5'-diphospho)-2-C-methyl-D-erythritol + ATP => 2-phospho-4-(cytidine 5'-diphospho)-2-C-methyl-D-erythritol + ADP + H+  (cytosol)
   Genes: WP_019536492.1

11. 2-C-methyl-D-erythritol 2,4-cyclodiphosphate synthase (MECDPS), EC 4.6.1.12
   2-phospho-4-(cytidine 5'-diphospho)-2-C-methyl-D-erythritol => 2-C-methyl-D-erythritol 2,4-cyclodiphosphate + CMP  (cytosol)
   Genes: WP_026326655.1

12. 2C-methyl-D-erythritol 2,4 cyclodiphosphate dehydratase (MECDPDH2)
   2-C-methyl-D-erythritol 2,4-cyclodiphosphate + NADH => 1-hydroxy-2-methyl-2-(E)-butenyl 4-diphosphate + H2O + NAD+  (cytosol)
   Genes: WP_019533446.1 or WP_019537476.1

13. 1-hydroxy-2-methyl-2-(E)-butenyl 4-diphosphate reductase (dmpp) (DMPPS), EC 1.17.1.2
   H+ + 1-hydroxy-2-methyl-2-(E)-butenyl 4-diphosphate + NADH => Dimethylallyl diphosphate + H2O + NAD+  (cytosol)
   Genes: WP_019534081.1 or WP_019534283.1

14. Dimethylallyltranstransferase (DMATT), EC 2.5.1.1
   Dimethylallyl diphosphate + Isopentenyl diphosphate => Geranyl diphosphate + Diphosphate  (cytosol)
   Genes: WP_019532751.1

15. Geranyltranstransferase (GRTT), EC 2.5.1.10
   Geranyl diphosphate + Isopentenyl diphosphate => Farnesyl diphosphate + Diphosphate  (cytosol)
   Genes: WP_019532751.1

16. Heme O synthase (HEMEOS), EC 2.5.1.-
   Farnesyl diphosphate + H2O + Protoheme => Heme O + Diphosphate  (cytosol)
   Genes: WP_019534456.1

17. Octaprenyl pyrophosphate synthase (OCTDPS), EC 2.5.1.90
   Farnesyl diphosphate + 5 Isopentenyl diphosphate => All-trans-Octaprenyl diphosphate + 5 Diphosphate  (cytosol)

18. 1,4-dihydroxy-2-naphthoate octaprenyltransferase (DHNAOT4), EC 2.5.1.74
   1,4-Dihydroxy-2-naphthoate + H+ + All-trans-Octaprenyl diphosphate => 2-Demethylmenaquinol 8 + CO2 + Diphosphate  (cytosol)
   Genes: WP_019534063.1 and WP_019534064.1

19. S-adenosylmethione:2-demthylmenaquinole methyltransferase (menaquinone 8) (AMMQLT8), EC 2.1.1.163
   2-Demethylmenaquinol 8 + S-Adenosyl-L-methionine => S-Adenosyl-L-homocysteine + H+ + Menaquinol 8  (cytosol)
   Genes: WP_019535870.1

20. Hydroxybenzoate octaprenyltransferase (HBZOPT), EC 2.5.1.39
   4-Hydroxybenzoate + All-trans-Octaprenyl diphosphate => 3-Octaprenyl-4-hydroxybenzoate + Diphosphate  (cytosol)

21. Octaprenyl-hydroxybenzoate decarboxylase (OPHBDC), EC 4.1.1.98
   3-Octaprenyl-4-hydroxybenzoate + H+ => 2-Octaprenylphenol + CO2  (cytosol)
   Genes: WP_019533893.1

22. 2-Octaprenylphenol hydroxylase (OPHHX)
   2-Octaprenylphenol + 0.5 O2 => 2-Octaprenyl-6-hydroxyphenol  (cytosol)
   Genes: WP_019534677.1

23. Isopentenyl-diphosphate D-isomerase (IPDDI), EC 5.3.3.2
   Isopentenyl diphosphate <=> Dimethylallyl diphosphate  (cytosol)
   Genes: WP_019533794.1 or WP_026326453.1

24. 1-hydroxy-2-methyl-2-(E)-butenyl 4-diphosphate reductase (ipdp) (IPDPS), EC 1.17.1.2
   H+ + 1-hydroxy-2-methyl-2-(E)-butenyl 4-diphosphate + NADH => H2O + Isopentenyl diphosphate + NAD+  (cytosol)
   Genes: WP_019534081.1 or WP_019534283.1

25. Pyridoxine 5'-phosphate synthase (PDX5PS)
   1-deoxy-D-xylulose 5-phosphate + NAD+ + O-Phospho-4-hydroxy-L-threonine => CO2 + H+ + 2 H2O + NADH + Pyridoxine 5'-phosphate + Phosphate  (cytosol)

26. Pyridoxine 5'-phosphate oxidase (PDX5POi), EC 1.4.3.5
   O2 + Pyridoxine 5'-phosphate => Hydrogen peroxide + Pyridoxal 5'-phosphate  (cytosol)
   Genes: WP_019532624.1

27. D-alanine transaminase (ALATA_D2)
   D-Alanine + Pyridoxal 5'-phosphate => Pyridoxamine 5'-phosphate + Pyruvate  (cytosol)

28. Hypothetical enyme (HYPOE), EC 3.1.3.74
   H2O + Pyridoxamine 5'-phosphate => Phosphate + Pyridoxamine  (cytosol)
   Genes: WP_019532957.1

29. Pyridoxamine kinase (PYDAMK), EC 2.7.1.35
   ATP + Pyridoxamine => ADP + H+ + Pyridoxamine 5'-phosphate  (cytosol)

30. Pyridoxamine 5'-phosphate oxidase (PYAM5PO), EC 1.4.3.5
   H2O + O2 + Pyridoxamine 5'-phosphate => Hydrogen peroxide + Ammonium + Pyridoxal 5'-phosphate  (cytosol)
   Genes: WP_019532624.1

31. Thiazole phosphate synthesis (THZPSN)
   ATP + L-Cysteine + 1-deoxy-D-xylulose 5-phosphate + L-Tyrosine => 4-Methyl-5-(2-phosphoethyl)-thiazole + L-Alanine + AMP + CO2 + H+ + H2O + Diphosphate + 4-Hydroxy-benzyl alcohol  (cytosol)
   Genes: WP_019535398.1 or (WP_019533031.1 and WP_019533535.1)

32. Thiamine-phosphate diphosphorylase (TMPPP), EC 2.5.1.3
   2-Methyl-4-amino-5-hydroxymethylpyrimidine diphosphate + 4-Methyl-5-(2-phosphoethyl)-thiazole + H+ => Diphosphate + Thiamin monophosphate  (cytosol)
   Genes: WP_051109116.1

33. Thiamine-phosphate kinase (TMPK), EC 2.7.4.16
   ATP + Thiamin monophosphate => ADP + Thiamine diphosphate  (cytosol)
   Genes: WP_019534764.1

34. Acidphosphatase (THMDP), EC 3.1.3.2
   2 H2O + Thiamine diphosphate => H+ + 2 Phosphate + Thiamin  (cytosol)

35. Thiazole phosphate synthesis (THZPSN3)
   ATP + Dehydroglycine + 1-deoxy-D-xylulose 5-phosphate + H+ + IscS with bound sulfur + NADPH => 4-Methyl-5-(2-phosphoethyl)-thiazole + AMP + CO2 + 2 H2O + IscS sulfur acceptor protein + NADP+ + Diphosphate  (cytosol)
   Genes: (WP_019533030.1 and WP_019536621.1 and WP_019536742.1 and WP_051109116.1) or (WP_019533540.1 and WP_019536621.1 and WP_019536742.1 and WP_051109116.1)

36. ISC Cysteine desulfuration (ICYSDS)
   L-Cysteine + IscS sulfur acceptor protein => L-Alanine + IscS with bound sulfur  (cytosol)
   Genes: WP_019533030.1 or WP_019533540.1

37. ISC [2Fe-2S] regeneration (I2FE2SR)
   [2Fe-1S] desulfurated iron-sulfur cluster + IscS with bound sulfur + IscU scaffold protein => 4 H+ + IscS sulfur acceptor protein + IscU with bound [2Fe-2S] cluster  (cytosol)
   Genes: (WP_019533030.1 and WP_019535028.1) or (WP_019533540.1 and WP_019535028.1)

38. ISC [2Fe-2S] Synthesis II (I2FE2SS2)
   FADH2 + 2 Fe2+ + 2 IscS with bound sulfur + IscU with bound [2Fe-2S] cluster => FAD + 6 H+ + 2 IscS sulfur acceptor protein + IscU with two bound [2Fe-2S] clusters  (cytosol)
   Genes: (WP_019533030.1 and WP_019535028.1) or (WP_019533540.1 and WP_019535028.1)

39. ISC [4Fe-4S] Reduction (I4FE4SR)
   FADH2 + 2 H+ + IscU with two bound [2Fe-2S] clusters => FAD + IscU with bound [4Fe-4S] cluster  (cytosol)
   Genes: WP_019535028.1 or (WP_019533030.1 and WP_019535028.1) or (WP_019533540.1 and WP_019535028.1)

40. ISC [4Fe-4S] Transfer (I4FE4ST)
   4 H+ + IscU with bound [4Fe-4S] cluster => [4Fe-4S] iron-sulfur cluster + IscU scaffold protein  (cytosol)
   Genes: (WP_019533030.1 and WP_019535028.1) or (WP_019533540.1 and WP_019535028.1) or (WP_019535028.1 and WP_019536431.1)

41. Iron-sulfur cluster damage (peroxide, spontaneous) (FESD1s)
   2 [4Fe-4S] iron-sulfur cluster + 2 H+ + Hydrogen peroxide => 2 [3Fe-4S] damaged iron-sulfur cluster + 2 Fe3+ + 2 H2O  (cytosol)
   Genes: none (spontaneous)

42. Iron-sulfur cluster repair (FESR)
   [3Fe-4S] damaged iron-sulfur cluster + Fe2+ => [4Fe-4S] iron-sulfur cluster  (cytosol)
   Genes: WP_019536988.1

43. Iron-sulfur cluster damage (nitrous oxide, spontaneous) (FESD2s)
   2 [4Fe-4S] iron-sulfur cluster + 2 H+ + 2 Nitric oxide => 2 [3Fe-4S] damaged iron-sulfur cluster + 2 Fe3+ + H2O + Nitrous oxide  (cytosol)
   Genes: none (spontaneous)

44. Lipoate synthase (LIPOS)
   [4Fe-4S] iron-sulfur cluster + 2 S-Adenosyl-L-methionine + H+ + NAD+ + Octanoate (protein bound) => [2Fe-2S] iron-sulfur cluster + 2 5'-Deoxyadenosine + 2 Fe2+ + Lipoate (protein bound) + 2 L-Methionine + NADH  (cytosol)
   Genes: WP_019534398.1

45. Biotin synthase (BTS5)
   [2Fe-2S] iron-sulfur cluster + S-Adenosyl-L-methionine + Dethiobiotin => [2Fe-1S] desulfurated iron-sulfur cluster + Biotin + 5'-Deoxyadenosine + H+ + L-Methionine  (cytosol)

46. Biotin synthase (BTS3r), EC 2.8.1.6
   Dethiobiotin + 2 Sulfur <=> Biotin + Hydrogen sulfide  (cytosol)

47. 5'-deoxyadenosine nuclosidase (5DOAN)
   5'-Deoxyadenosine + H2O => 5'-deoxyribose + Adenine  (cytosol)
   Genes: WP_019533600.1 or WP_083935545.1

48. Ferrochelatase (FCLT), EC 4.99.1.1
   Fe2+ + Protoporphyrin => 2 H+ + Protoheme  (cytosol)

49. Sirohydrochlorin ferrochelatase (SHCHF), EC 4.99.1.4
   Fe2+ + Sirohydrochlorin => 3 H+ + Siroheme  (cytosol)
   Genes: WP_019533457.1

50. ISC [2Fe-2S] Transfer (I2FE2ST)
   4 H+ + IscU with bound [2Fe-2S] cluster => [2Fe-2S] iron-sulfur cluster + IscU scaffold protein  (cytosol)
   Genes: (WP_019533030.1 and WP_019535028.1) or (WP_019533540.1 and WP_019535028.1) or (WP_019535028.1 and WP_019536431.1)

51. Glutamyl-tRNA synthetase (GLUTRS), EC 6.1.1.24
   ATP + L-Glutamate + TRNA (Glu) => AMP + L-Glutamyl-tRNA(Glu) + Diphosphate  (cytosol)
   Genes: WP_051109250.1 or WP_083935502.1

52. Glutamyl-tRNA reductase (GLUTRR), EC 1.2.1.70
   L-Glutamyl-tRNA(Glu) + H+ + NADPH => L-Glutamate 1-semialdehyde + NADP+ + TRNA (Glu)  (cytosol)
   Genes: WP_019533455.1

53. Glutamate-1-semialdehyde aminotransferase (G1SAT), EC 5.4.3.8
   L-Glutamate 1-semialdehyde <=> 5-Amino-4-oxopentanoate  (cytosol)
   Genes: WP_019533467.1 or WP_019535854.1

54. Porphobilinogen synthase (PPBNGS), EC 4.2.1.24
   2 5-Amino-4-oxopentanoate => H+ + 2 H2O + Porphobilinogen  (cytosol)
   Genes: WP_019533460.1

55. Hydroxymethylbilane synthase (HMBS), EC 4.3.1.8
   H2O + 4 Porphobilinogen => Hydroxymethylbilane + 4 Ammonium  (cytosol)
   Genes: WP_019533458.1

56. Uroporphyrinogen-III synthase (UPP3S), EC 4.2.1.75
   Hydroxymethylbilane => H2O + Uroporphyrinogen III  (cytosol)
   Genes: WP_019533459.1 or WP_019537613.1

57. Uroporphyrinogen methyltransferase (UPP3MT), EC 2.1.1.107
   2 S-Adenosyl-L-methionine + Uroporphyrinogen III => 2 S-Adenosyl-L-homocysteine + Dihydrosirohydrochlorin + H+  (cytosol)
   Genes: WP_019533459.1 or WP_019536501.1

58. Sirohydrochlorin dehydrogenase (NAD) (SHCHD2), EC 1.3.1.76
   Dihydrosirohydrochlorin + NAD+ => H+ + NADH + Sirohydrochlorin  (cytosol)
   Genes: WP_019533457.1

59. Uroporphyrinogen decarboxylase (uroporphyrinogen III) (UPPDC1), EC 4.1.1.37
   4 H+ + Uroporphyrinogen III => 4 CO2 + Coproporphyrinogen III  (cytosol)
   Genes: WP_019533465.1

60. Coproporphyrinogen oxidase (O2 required) (CPPPGO), EC 1.3.3.3
   Coproporphyrinogen III + 2 H+ + O2 => 2 CO2 + 2 H2O + Protoporphyrinogen IX  (cytosol)
   Genes: WP_019533531.1 or WP_019536084.1

61. Protoporphyrinogen oxidase (aerobic) (PPPGO), EC 1.3.3.4
   1.5 O2 + Protoporphyrinogen IX => 3 H2O + Protoporphyrin  (cytosol)
   Genes: WP_019537181.1 or WP_019537315.1

62. O-Phospho-4-hydroxy-L-threonine:2-oxoglutarate aminotransferase (OHPBAT), EC 2.6.1.52
   L-Glutamate + 2-Oxo-3-hydroxy-4-phosphobutanoate <=> 2-Oxoglutarate + O-Phospho-4-hydroxy-L-threonine  (cytosol)
   Genes: WP_019534251.1

63. 4-amino-2-methyl-5-phosphomethylpyrimidine synthetase (AMPMS2)
   5-amino-1-(5-phospho-D-ribosyl)imidazole + H2O + NAD+ => 4-Amino-2-methyl-5-phosphomethylpyrimidine + 2 Formate + 3 H+ + NADH  (cytosol)
   Genes: WP_019536811.1

64. Phosphomethylpyrimidine kinase (PMPK), EC 2.7.4.7
   4-Amino-2-methyl-5-phosphomethylpyrimidine + ATP => 2-Methyl-4-amino-5-hydroxymethylpyrimidine diphosphate + ADP  (cytosol)
   Genes: WP_019535396.1 or WP_051109116.1

65. 2-Methyl-4-amino-5-hydroxymethylpyrimidine diphosphatase (2MAHMP)
   2-Methyl-4-amino-5-hydroxymethylpyrimidine diphosphate + H2O => 4-Amino-2-methyl-5-phosphomethylpyrimidine + H+ + Phosphate  (cytosol)
   Genes: WP_019537137.1

66. Aspartate 1-decarboxylase (ASP1DC), EC 4.1.1.15
   L-Aspartate + H+ => Beta-Alanine + CO2  (cytosol)
   Genes: WP_019534024.1

67. Pantothenate synthase (PANTS), EC 6.3.2.1
   Beta-Alanine + ATP + (R)-Pantoate => AMP + H+ + (R)-Pantothenate + Diphosphate  (cytosol)
   Genes: WP_019534025.1

68. Pantothenate kinase (PNTK), EC 2.7.1.33
   ATP + (R)-Pantothenate => D-4'-Phosphopantothenate + ADP + H+  (cytosol)
   Genes: WP_019536389.1

69. L-aspartate oxidase (ASPO3)
   L-Aspartate + Ubiquinone-8 => H+ + Iminoaspartate + Ubiquinol-8  (cytosol)
   Genes: WP_019536391.1

70. Quinolinate synthase (QULNS), EC 2.5.1.72
   Dihydroxyacetone phosphate + Iminoaspartate => 2 H2O + Phosphate + Quinolinate  (cytosol)
   Genes: WP_019536392.1

71. Nicotinate-nucleotide diphosphorylase (carboxylating) (NNDPR), EC 2.4.2.19
   2 H+ + 5-Phospho-alpha-D-ribose 1-diphosphate + Quinolinate => CO2 + Nicotinate D-ribonucleotide + Diphosphate  (cytosol)
   Genes: WP_019536390.1

72. L-aspartate oxidase (ASPO4)
   L-Aspartate + Menaquinone 8 => H+ + Iminoaspartate + Menaquinol 8  (cytosol)
   Genes: WP_019536391.1

73. L-aspartate oxidase (ASPO5), EC 1.5.99
   L-Aspartate + Fumarate => H+ + Iminoaspartate + Succinate  (cytosol)
   Genes: WP_019536391.1

74. L-aspartate oxidase (ASPO6), EC 1.4.3.16
   L-Aspartate + O2 => H+ + Hydrogen peroxide + Iminoaspartate  (cytosol)
   Genes: WP_019536391.1

75. 3,4-Dihydroxy-2-butanone-4-phosphate synthase (DB4PS), EC 4.1.99.12
   D-Ribulose 5-phosphate => 3,4-dihydroxy-2-butanone 4-phosphate + Formate + H+  (cytosol)
   Genes: WP_019536707.1

76. Riboflavin synthase (RBFSa), EC 2.5.1.78
   4-(1-D-Ribitylamino)-5-aminouracil + 3,4-dihydroxy-2-butanone 4-phosphate => 6,7-Dimethyl-8-(1-D-ribityl)lumazine + 2 H2O + Phosphate  (cytosol)
   Genes: WP_019536708.1 or (WP_019536706.1 and WP_019536708.1)

77. Riboflavin synthase (RBFSb), EC 2.5.1.9
   2 6,7-Dimethyl-8-(1-D-ribityl)lumazine => 4-(1-D-Ribitylamino)-5-aminouracil + Riboflavin  (cytosol)
   Genes: WP_019536706.1 and WP_019536708.1

78. Riboflavin kinase (RBFK), EC 2.7.1.26
   ATP + Riboflavin => ADP + FMN + H+  (cytosol)
   Genes: WP_019533766.1 or WP_051109066.1

79. FMN adenylyltransferase (FMNAT), EC 2.7.7.2
   ATP + FMN + H+ => FAD + Diphosphate  (cytosol)
   Genes: WP_051109066.1

80. FMN reductase (FMNRx), EC 1.5.1.42
   FMN + H+ + NADH => Reduced FMN + NAD+  (cytosol)
   Genes: WP_019533761.1 or WP_019537162.1

81. FMN reductase (FMNRx2), EC 1.5.1.39
   FMN + H+ + NADPH => Reduced FMN + NADP+  (cytosol)
   Genes: WP_019533761.1

82. Erythrose 4-phosphate dehydrogenase (E4PD), EC 1.2.1.72
   D-Erythrose 4-phosphate + H2O + NAD+ <=> 4-Phospho-D-erythronate + 2 H+ + NADH  (cytosol)

83. Erythronate 4-phosphate (4per) dehydrogenase (PERD), EC 1.1.1.290
   4-Phospho-D-erythronate + NAD+ <=> H+ + NADH + 2-Oxo-3-hydroxy-4-phosphobutanoate  (cytosol)
   Genes: WP_019537081.1

84. GTP cyclohydrolase I (GTPCI), EC 3.5.4.16
   GTP + H2O => 2-Amino-4-hydroxy-6-(erythro-1,2,3-trihydroxypropyl)dihydropteridine triphosphate + Formate + H+  (cytosol)
   Genes: WP_019533918.1 or WP_019537047.1

85. Dihydroneopterin triphosphate pyrophosphatase (DNTPPA), EC 3.6.1.67
   2-Amino-4-hydroxy-6-(erythro-1,2,3-trihydroxypropyl)dihydropteridine triphosphate + H2O => Dihydroneopterin monophosphate + H+ + Diphosphate  (cytosol)
   Genes: WP_019535505.1 or WP_019535914.1 or WP_026326922.1 or WP_040741108.1

86. Dihydroneopterin monophosphate dephosphorylase (DNMPPA), EC 3.6.1.-
   Dihydroneopterin monophosphate + H2O => Dihydroneopterin + Phosphate  (cytosol)
   Genes: WP_019532727.1 or WP_019535914.1 or WP_040741108.1

87. Dihydroneopterin aldolase reversible (DHNPA2r), EC 4.1.2.25
   Dihydroneopterin <=> 6-hydroxymethyl dihydropterin + Glycolaldehyde  (cytosol)
   Genes: WP_019535422.1

88. 6-hydroxymethyl-dihydropterin pyrophosphokinase (HPPK2), EC 2.7.6.3
   6-hydroxymethyl dihydropterin + ATP => 6-hydroxymethyl-dihydropterin pyrophosphate + AMP + H+  (cytosol)

89. GTP cyclohydrolase II (25drapp) (GTPCII2), EC 3.5.4.25
   GTP + 3 H2O => 2,5-Diamino-6-(ribosylamino)-4-(3H)-pyrimidinone 5'-phosphate + Formate + 2 H+ + Diphosphate  (cytosol)

90. Diaminohydroxyphosphoribosylaminopryrimidine deaminase (25drapp) (DHPPDA2), EC 3.5.4.26
   2,5-Diamino-6-(ribosylamino)-4-(3H)-pyrimidinone 5'-phosphate + H+ + H2O => 5-Amino-6-(5'-phosphoribosylamino)uracil + Ammonium  (cytosol)
   Genes: WP_040742283.1

91. 5-amino-6-(5-phosphoribosylamino)uracil reductase (APRAUR), EC 1.1.1.193
   5-Amino-6-(5'-phosphoribosylamino)uracil + H+ + NADPH => 5-Amino-6-(5'-phosphoribitylamino)uracil + NADP+  (cytosol)
   Genes: WP_040742283.1

92. Pyrimidine phosphatase (PMDPHT), EC 3.1.3.-
   5-Amino-6-(5'-phosphoribitylamino)uracil + H2O => 4-(1-D-Ribitylamino)-5-aminouracil + Phosphate  (cytosol)

93. GTP diphosphokinase (GTPDPK), EC 2.7.6.5
   ATP + GTP => AMP + Guanosine 3'-diphosphate 5'-triphosphate + H+  (cytosol)
   Genes: WP_019533528.1 or WP_019534951.1

94. Guanosine 3'-diphosphate 5'-triphosphate 3'-diphosphatase (GDPTPDP), EC 3.1.7.2
   Guanosine 3'-diphosphate 5'-triphosphate + H2O => GTP + Diphosphate  (cytosol)

95. Hydroxyethylthiazole kinase (HETZK), EC 2.7.1.50
   4-Methyl-5-(2-hydroxyethyl)-thiazole + ATP => 4-Methyl-5-(2-phosphoethyl)-thiazole + ADP + H+  (cytosol)
   Genes: WP_019533964.1

96. Hydroxymethylpyrimidine kinase (ATP) (HMPK1), EC 2.7.1.49
   4-Amino-5-hydroxymethyl-2-methylpyrimidine + ATP => 4-Amino-2-methyl-5-phosphomethylpyrimidine + ADP + H+  (cytosol)
   Genes: WP_019535396.1 or WP_051109116.1

97. Isochorismate synthase (ICHORS), EC 5.4.4.2
   Chorismate <=> Isochorismate  (cytosol)
   Genes: WP_019536309.1

98. Isochorismatase (ICHORT), EC 3.3.2.1
   H2O + Isochorismate => 2,3-Dihydro-2,3-dihydroxybenzoate + Pyruvate  (cytosol)
   Genes: WP_019536306.1

99. 2,3-dihydro-2,3-dihydroxybenzoate dehydrogenase (DHBD), EC 1.3.1.28
   2,3-Dihydro-2,3-dihydroxybenzoate + NAD+ <=> 2,3-Dihydroxybenzoate + H+ + NADH  (cytosol)
   Genes: WP_026326747.1

100. 2,3-dihydroxybenzoate adenylate synthase (DHBS), EC 2.7.7.58
   2,3-Dihydroxybenzoate + ATP + H+ => (2,3-Dihydroxybenzoyl)adenylate + Diphosphate  (cytosol)
   Genes: WP_026326746.1

101. Enterochelin synthase (ENTCS_1)
   3 (2,3-Dihydroxybenzoyl)adenylate + 3 L-seryl-AMP => 6 AMP + Enterochelin + 6 H+  (cytosol)

102. 3-methyl-2-oxobutanoate hydroxymethyltransferase (MOHMT), EC 2.1.2.11
   3-Methyl-2-oxobutanoate + H2O + 5,10-Methylenetetrahydrofolate => 2-Dehydropantoate + 5,6,7,8-Tetrahydrofolate  (cytosol)
   Genes: WP_026326443.1

103. 2-dehydropantoate 2-reductase (DPR), EC 1.1.1.169
   2-Dehydropantoate + H+ + NADPH => NADP+ + (R)-Pantoate  (cytosol)
   Genes: WP_019533046.1 or WP_026326742.1

104. NAD diphosphatase (NADDP), EC 3.6.1.9
   H2O + NAD+ => AMP + 2 H+ + NMN  (cytosol)
   Genes: WP_019534838.1

105. Nicotinamide-nucleotide adenylyltransferase (NMNAT), EC 2.7.7.18
   ATP + H+ + NMN => NAD+ + Diphosphate  (cytosol)
   Genes: WP_019536060.1

106. NAD kinase (NADK), EC 2.7.1.23
   ATP + NAD+ => ADP + H+ + NADP+  (cytosol)
   Genes: WP_019534400.1

107. NAD synthase (nh3) (NADS1), EC 6.3.1.5
   ATP + Deamino-NAD+ + Ammonium => AMP + H+ + NAD+ + Diphosphate  (cytosol)
   Genes: WP_019533431.1 or WP_019535322.1

108. Nicotinamidase (NNAM), EC 3.5.1.19
   H2O + Nicotinamide => Nicotinate + Ammonium  (cytosol)
   Genes: WP_019533346.1 or WP_019535320.1

109. Octanoate non-lipoylated apo domain ligase (OCTNLL)
   ATP + H+ + Octanoate (n-C8:0) => AMP + Octanoate (protein bound) + Diphosphate  (cytosol)
   Genes: WP_019536809.1

110. Phosphopantothenoylcysteine decarboxylase (PPCDC), EC 4.1.1.36
   N-((R)-4-Phosphopantothenoyl)-L-cysteine + H+ => CO2 + Pantetheine 4'-phosphate  (cytosol)
   Genes: WP_019533651.1

111. Pantetheine-phosphate adenylyltransferase (PTPATi), EC 2.7.7.3
   ATP + H+ + Pantetheine 4'-phosphate => Dephospho-CoA + Diphosphate  (cytosol)
   Genes: WP_019533684.1

112. Dephospho-CoA kinase (DPCOAK), EC 2.7.1.24
   ATP + Dephospho-CoA => ADP + CoA + H+  (cytosol)
   Genes: WP_019534595.1

113. (L-seryl)adenylate synthase (SERASr)
   ATP + H+ + L-Serine <=> Diphosphate + L-seryl-AMP  (cytosol)

114. O-succinylbenzoate-CoA synthase (SUCBZS), EC 4.2.1.113
   2-Succinyl-6-hydroxy-2,4-cyclohexadiene-1-carboxylate => H2O + O-Succinylbenzoate  (cytosol)
   Genes: WP_019536002.1

115. O-succinylbenzoate-CoA ligase (SUCBZL), EC 6.2.1.26
   ATP + CoA + O-Succinylbenzoate => AMP + Diphosphate + O-Succinylbenzoyl-CoA  (cytosol)

116. 1,4-dihydroxy-2-napthoyl-CoA synthase (DHNCOAS)
   H+ + O-Succinylbenzoyl-CoA => 1,4-dihydroxy-2-napthoyl-CoA + H2O  (cytosol)

117. 1,4-dihydroxy-2-napthoyl-CoA thioesterase (DHNCOAT)
   1,4-dihydroxy-2-napthoyl-CoA + H2O => CoA + 1,4-Dihydroxy-2-naphthoate + H+  (cytosol)
   Genes: WP_019536045.1

118. Tyrosine lyase (TYRL), EC 4.1.99.19
   S-Adenosyl-L-methionine + NADPH + L-Tyrosine => P-Cresol + 5'-Deoxyadenosine + Dehydroglycine + H+ + L-Methionine + NADP+  (cytosol)
   Genes: WP_019536622.1

Genes: WP_019537137.1, WP_019533600.1, WP_083935545.1, WP_019533432.1, WP_019533551.1, WP_019536383.1, WP_019536384.1, WP_019536385.1, WP_019535870.1, WP_019536811.1, WP_040742283.1, WP_019534024.1, WP_019536391.1, WP_019536492.1, WP_019533531.1, WP_019536084.1, WP_019536707.1, WP_026326747.1, WP_026326746.1, WP_019537134.1, WP_026326377.1, WP_019534063.1, WP_019534064.1, WP_019536045.1, WP_019535422.1, WP_019536382.1, WP_019532751.1, WP_019534081.1, WP_019534283.1, WP_019532727.1, WP_019535914.1, WP_040741108.1, WP_019535505.1, WP_026326922.1, WP_019534595.1, WP_019533046.1, WP_026326742.1, WP_019532571.1, WP_019532752.1, WP_019536988.1, WP_051109066.1, WP_019533761.1, WP_019537162.1, WP_019533467.1, WP_019535854.1, WP_019533455.1, WP_051109250.1, WP_083935502.1, WP_019533918.1, WP_019537047.1, WP_019533528.1, WP_019534951.1, WP_019534456.1, WP_019533964.1, WP_019533458.1, WP_019535396.1, WP_051109116.1, WP_019532957.1, WP_019533030.1, WP_019535028.1, WP_019533540.1, WP_019536431.1, WP_019536309.1, WP_019536306.1, WP_019533794.1, WP_026326453.1, WP_019534398.1, WP_019533446.1, WP_019537476.1, WP_026326655.1, WP_019535566.1, WP_026326443.1, WP_019534838.1, WP_019534400.1, WP_019533431.1, WP_019535322.1, WP_019536060.1, WP_019533346.1, WP_019535320.1, WP_019536390.1, WP_019536809.1, WP_019534251.1, WP_019533893.1, WP_019534677.1, WP_019534025.1, WP_019532624.1, WP_019537081.1, WP_019536389.1, WP_019533460.1, WP_019533651.1, WP_019537181.1, WP_019537315.1, WP_019533684.1, WP_019536392.1, WP_019533766.1, WP_019536708.1, WP_019536706.1, WP_019533457.1, WP_019536002.1, WP_019535398.1, WP_019533031.1, WP_019533535.1, WP_019536621.1, WP_019536742.1, WP_019534764.1, WP_019536622.1, WP_019533459.1, WP_019536501.1, WP_019537613.1, WP_019533465.1